UMP biosynthesis via salvage pathway in Desulforamulus hydrothermalis Lam5 = DSM 18033

Class: Pyrimidine metabolism. Proteins placed by automatic annotation (unreviewed entries).

Other members. Genes: upp (DESHY_110418, K8DXU5)
